Organism: Defluviicoccus vanus. Proteins placed by automatic annotation (unreviewed entries).

Sub-pathway: L-serine from 3-phospho-D-glycerate
Step 1 of 3: phosphoglycerate dehydrogenase (EC 1.1.1.95); 2-oxoglutarate reductase (EC 1.1.1.399). Genes: serA (HQ394_06425, A0A7H1N019), HQ394_12385 (A0A7H1N2P7)
  (2R)-3-phosphoglycerate + NAD(+) = 3-phosphooxypyruvate + NADH + H(+) [RHEA:12641]
  (R)-2-hydroxyglutarate + NAD(+) = 2-oxoglutarate + NADH + H(+) [RHEA:49612]
Step 2 of 3: phosphoserine transaminase (EC 2.6.1.52). Genes: HQ394_12380 (A0A7H1N2P6)
  O-phospho-L-serine + 2-oxoglutarate = 3-phosphooxypyruvate + L-glutamate [RHEA:14329]

Pathway: L-serine biosynthesis (amino-acid biosynthesis) in Defluviicoccus vanus.
